Pathway: Propanoate metabolism - Cinclus cinclus (white-throated dipper)
KEGG pathway ccic00640
Organism: Cinclus cinclus (white-throated dipper) (Eukaryotes > Animals > Birds > Passeriformes)
The steps and any description are KEGG's general ones. This genome's genes are matched to them by orthology.
Only part of this genome's gene assignments is listed here.
Class: Metabolism > Carbohydrate metabolism

## Propanoyl-CoA metabolism, propanoyl-CoA => succinyl-CoA (module M00741, complete in this genome)
1. Propanoyl-CoA => (S)-Methylmalonyl-CoA. ATP + Propanoyl-CoA + HCO3- <=> ADP + Orthophosphate + (S)-Methylmalonyl-CoA (R01859, EC 6.4.1.3). Catalysed by propionyl-CoA carboxylase alpha subunit: PCCA (134057848); propionyl-CoA carboxylase beta subunit: PCCB (134047802).
2. (S)-Methylmalonyl-CoA <=> (R)-Methylmalonyl-CoA. (R)-Methylmalonyl-CoA <=> (S)-Methylmalonyl-CoA (R02765, EC 5.1.99.1). Catalysed by methylmalonyl-CoA/ethylmalonyl-CoA epimerase: MCEE (134049226).
3. (R)-Methylmalonyl-CoA <=> Succinyl-CoA (R00833, EC 5.4.99.2). Catalysed by methylmalonyl-CoA mutase: MMUT (134042379).

## Malonate semialdehyde pathway, propanoyl-CoA => acetyl-CoA (module M00013, partly present)
1. Propanoyl-CoA <=> Propenoyl-CoA. Electron-transferring flavoprotein + Propanoyl-CoA <=> Reduced electron-transferring flavoprotein + Propenoyl-CoA (R04432, EC 1.3.8.1). Catalysed by butyryl-CoA dehydrogenase: ACADS (134050866). Alternatively: Propanoyl-CoA + Oxygen <=> Propenoyl-CoA + Hydrogen peroxide (R12356, EC 1.3.3.6). Catalysed by acyl-CoA oxidase: ACOX3 (134044235), ACOX1 (134051908).
2. Propenoyl-CoA <=> 3-Hydroxypropionyl-CoA. 3-Hydroxypropionyl-CoA <=> Propenoyl-CoA + H2O (R03045, EC 4.2.1.17). Catalysed by enoyl-CoA hydratase: ECHS1 (134046204); enoyl-CoA hydratase / 3-hydroxyacyl-CoA dehydrogenase / 3,2-trans-enoyl-CoA isomerase: EHHADH (134047852); enoyl-CoA hydratase / long-chain 3-hydroxyacyl-CoA dehydrogenase: HADHA (134041536).
3. 3-Hydroxypropionyl-CoA => 3-Hydroxypropanoate. 3-Hydroxypropanoate + CoA <=> 3-Hydroxypropionyl-CoA + H2O (R03158, EC 3.1.2.4). Catalysed by 3-hydroxyisobutyryl-CoA hydrolase: HIBCH (134052329).
4. 3-Hydroxypropanoate <=> 3-Oxopropanoate. Reaction R01608.
5. 3-Oxopropanoate => Acetyl-CoA. 3-Oxopropanoate + CoA + NAD+ <=> Acetyl-CoA + CO2 + NADH + H+ (R00705, EC 1.2.1.18, 1.2.1.27). Catalysed by malonate-semialdehyde dehydrogenase (acetylating) / methylmalonate-semialdehyde dehydrogenase: ALDH6A1 (134045126). Alternatively: 3-Oxopropanoate + CoA + NADP+ <=> Acetyl-CoA + CO2 + NADPH + H+ (R00706, EC 1.2.1.18). Catalysed by malonate-semialdehyde dehydrogenase (acetylating) / methylmalonate-semialdehyde dehydrogenase: ALDH6A1.

## Further reactions
* Propanoyl-CoA <=> Propionyladenylate. Propionyladenylate + CoA <=> AMP + Propanoyl-CoA (R00926, EC 6.2.1.1, 6.2.1.17). Catalysed by acetyl-CoA synthetase: ACSS1 (134042796), 134045060, ACSS2 (134051340); propionyl-CoA synthetase: ACSS3 (134043131).
* Propionyladenylate <=> Propanoate. ATP + Propanoate <=> Diphosphate + Propionyladenylate (R01354, EC 6.2.1.1, 6.2.1.17). Catalysed by acetyl-CoA synthetase: ACSS1, 134045060, ACSS2; propionyl-CoA synthetase: ACSS3.
* Thiamin diphosphate + 2-Oxobutanoate => 2-(alpha-Hydroxypropyl)thiamine diphosphate. 2-Oxobutanoate + Thiamin diphosphate <=> 2-(alpha-Hydroxypropyl)thiamine diphosphate + CO2 (R10996, EC 1.2.4.4). Catalysed by 2-oxoisovalerate dehydrogenase E1 component subunit alpha: BCKDHA (134055991); 2-oxoisovalerate dehydrogenase E1 component subunit beta: BCKDHB (134041700).
* 2-(alpha-Hydroxypropyl)thiamine diphosphate + Enzyme N6-(lipoyl)lysine <=> Enzyme N6-(S-propyldihydrolipoyl)lysine + Thiamin diphosphate (R10997, EC 1.2.4.4). Catalysed by 2-oxoisovalerate dehydrogenase E1 component subunit alpha: BCKDHA; 2-oxoisovalerate dehydrogenase E1 component subunit beta: BCKDHB.
* Enzyme N6-(S-propyldihydrolipoyl)lysine => Enzyme N6-(dihydrolipoyl)lysine + Propanoyl-CoA. Propanoyl-CoA + Enzyme N6-(dihydrolipoyl)lysine <=> CoA + Enzyme N6-(S-propyldihydrolipoyl)lysine (R10998, EC 2.3.1.168). Catalysed by 2-oxoisovalerate dehydrogenase E2 component (dihydrolipoyl transacylase): DBT (134046857).
* Enzyme N6-(dihydrolipoyl)lysine => Enzyme N6-(lipoyl)lysine. Enzyme N6-(dihydrolipoyl)lysine + NAD+ <=> Enzyme N6-(lipoyl)lysine + NADH + H+ (R07618, EC 1.8.1.4). Catalysed by dihydrolipoyl dehydrogenase: DLD (134043395).
* beta-Alanine <=> 3-Oxopropanoate. beta-Alanine + 2-Oxoglutarate <=> 3-Oxopropanoate + L-Glutamate (R00908, EC 2.6.1.19). Catalysed by 4-aminobutyrate aminotransferase / (S)-3-amino-2-methylpropionate transaminase: ABAT (134050323).
* Acetyl-CoA => Malonyl-CoA. ATP + Acetyl-CoA + HCO3- <=> ADP + Orthophosphate + Malonyl-CoA (R00742, EC 6.4.1.2). Catalysed by acetyl-CoA carboxylase / biotin carboxylase 2: ACACB (134051117); acetyl-CoA carboxylase / biotin carboxylase 1: ACACA (134052701).
* Malonyl-CoA => Acetyl-CoA. Malonyl-CoA <=> Acetyl-CoA + CO2 (R00233, EC 4.1.1.9). Catalysed by malonyl-CoA decarboxylase: MLYCD (134048303).
* (S)-Methylmalonyl-CoA => Propanoyl-CoA. (S)-Methylmalonyl-CoA <=> Propanoyl-CoA + CO2 (R00923, EC 4.1.1.-). Catalysed by ethylmalonyl-CoA/methylmalonyl-CoA decarboxylase: ECHDC1 (134041808).
* (S)-Methylmalonate semialdehyde => Propanoyl-CoA. (S)-Methylmalonate semialdehyde + CoA + NAD+ <=> Propanoyl-CoA + CO2 + NADH + H+ (R00935, EC 1.2.1.27). Catalysed by malonate-semialdehyde dehydrogenase (acetylating) / methylmalonate-semialdehyde dehydrogenase: ALDH6A1.
* Succinate <=> Succinyl-CoA. GTP + Succinate + CoA <=> GDP + Orthophosphate + Succinyl-CoA (R00432, EC 6.2.1.4). Catalysed by succinyl-CoA synthetase alpha subunit: SUCLG1 (134044190); succinyl-CoA synthetase beta subunit: SUCLA2 (134041246), SUCLG2 (134048701).
* 2-Hydroxybutanoic acid <=> 2-Oxobutanoate. 2-Hydroxybutanoic acid + NAD+ <=> 2-Oxobutanoate + NADH + H+ (R01000, EC 1.1.1.27). Catalysed by L-lactate dehydrogenase: LDHB (134042974), 134044820.

## Modules complete in this genome
* Propanoyl-CoA metabolism, propanoyl-CoA => succinyl-CoA (M00741)
